Organism: Leptospira jelokensis. Proteins placed by automatic annotation (unreviewed entries).

Sub-pathway: (S)-tetrahydrodipicolinate from L-aspartate
Step 1 of 4: aspartate kinase (EC 2.7.2.4). Genes: EHQ62_12075 (A0A4Z1A2G4)
  L-aspartate + ATP = 4-phospho-L-aspartate + ADP [RHEA:23776]
Step 3 of 4: 4-hydroxy-tetrahydrodipicolinate synthase (EC 4.3.3.7). Genes: dapA (EHQ62_16375, A0A4Z0ZP44)
  L-aspartate 4-semialdehyde + pyruvate = (2S,4S)-4-hydroxy-2,3,4,5-tetrahydrodipicolinate + H2O + H(+) [RHEA:34171]
Step 4 of 4: 4-hydroxy-tetrahydrodipicolinate reductase (EC 1.17.1.8). Genes: dapB (EHQ62_16370, A0A4Z1A0B3)
  (S)-2,3,4,5-tetrahydrodipicolinate + NAD(+) + H2O = (2S,4S)-4-hydroxy-2,3,4,5-tetrahydrodipicolinate + NADH + H(+) [RHEA:35323]
  (S)-2,3,4,5-tetrahydrodipicolinate + NADP(+) + H2O = (2S,4S)-4-hydroxy-2,3,4,5-tetrahydrodipicolinate + NADPH + H(+) [RHEA:35331]

Sub-pathway: LL-2,6-diaminopimelate from (S)-tetrahydrodipicolinate (aminotransferase route)
Step 1 of 1: LL-diaminopimelate aminotransferase (EC 2.6.1.83). Genes: dapL (EHQ62_07735, A0A4Z0ZV57)
  (2S,6S)-2,6-diaminopimelate + 2-oxoglutarate = (S)-2,3,4,5-tetrahydrodipicolinate + L-glutamate + H2O + H(+) [RHEA:23988]

Sub-pathway: DL-2,6-diaminopimelate from LL-2,6-diaminopimelate
Step 1 of 1: diaminopimelate epimerase (EC 5.1.1.7). Genes: dapF (EHQ62_10200, A0A4Z0ZXU1)
  (2S,6S)-2,6-diaminopimelate = meso-2,6-diaminopimelate [RHEA:15393]

Not placed at a step:
Other members. Genes: asd (EHQ62_14560, A0A4Z0ZXS4)

Pathway: L-lysine biosynthesis via DAP pathway (amino-acid biosynthesis) in Leptospira jelokensis.
